Cyanoamino acid metabolism - Chondrinema litorale
KEGG pathway clit00460
Organism: Chondrinema litorale (Prokaryotes > Bacteria > Bacteroidota > Chondrinema)
Projected from a reference pathway through KEGG orthologs, so not all of it need apply to this organism.
Class: Metabolism > Metabolism of other amino acids

[Reactions]
  alpha-Aminopropiononitrile => Alanine. alpha-Aminopropiononitrile + 2 H2O <=> Alanine + Ammonia (R03542, EC 3.5.5.1). Catalysed by nitrilase: OQ292_03450.
  gamma-Amino-gamma-cyanobutanoate => Glutamate. gamma-Amino-gamma-cyanobutanoate + 2 H2O <=> Glutamate + Ammonia (R01887, EC 3.5.5.1). Catalysed by nitrilase: OQ292_03450.
  L-Asparagine => L-Aspartate. L-Asparagine + H2O <=> L-Aspartate + Ammonia (R00485, EC 3.5.1.1). Catalysed by L-asparaginase: OQ292_16425; L-asparaginase / beta-aspartyl-peptidase: OQ292_01780.
  3-Cyano-L-alanine => gamma-Glutamyl-beta-cyanoalanine. 3-Cyano-L-alanine + L-Glutamate <=> gamma-Glutamyl-beta-cyanoalanine + H2O (R03970, EC 2.3.2.2). Catalysed by gamma-glutamyltranspeptidase / glutathione hydrolase: ggt (OQ292_04015), ggt (OQ292_06590), ggt (OQ292_27655), OQ292_29865.
  3-Aminopropiononitrile => gamma-Glutamyl-beta-aminopropiononitrile. 3-Aminopropiononitrile + L-Glutamate <=> gamma-Glutamyl-beta-aminopropiononitrile + H2O (R03971, EC 2.3.2.2). Catalysed by gamma-glutamyltranspeptidase / glutathione hydrolase: ggt, OQ292_29865.
  Dhurrin => (S)-4-Hydroxymandelonitrile. Dhurrin + H2O <=> (S)-4-Hydroxymandelonitrile + beta-D-Glucose (R10035, EC 3.2.1.21). Catalysed by beta-glucosidase: OQ292_03565, OQ292_03570, OQ292_04590, OQ292_10285, OQ292_10290, OQ292_26100, OQ292_26285, OQ292_32205; beta-glucosidase: OQ292_36180.
  Glycine <=> L-Serine. 5,10-Methylenetetrahydrofolate + Glycine + H2O <=> Tetrahydrofolate + L-Serine (R00945, EC 2.1.2.1). Catalysed by glycine hydroxymethyltransferase: OQ292_11870.
  Prunasin => Mandelonitrile. Prunasin + H2O <=> Mandelonitrile + D-Glucose (R02558, EC 3.2.1.21). Catalysed by beta-glucosidase: OQ292_03565, OQ292_03570, OQ292_04590, OQ292_10285, OQ292_10290, OQ292_26100, OQ292_26285, OQ292_32205; beta-glucosidase: OQ292_36180.
  Amygdalin => Prunasin. Prunasin + D-Glucose <=> Amygdalin + H2O (R02985, EC 3.2.1.21). Catalysed by beta-glucosidase: OQ292_03565, OQ292_03570, OQ292_04590, OQ292_10285, OQ292_10290, OQ292_26100, OQ292_26285, OQ292_32205; beta-glucosidase: OQ292_36180.
  Lotaustralin => (2R)-2-Hydroxy-2-methylbutanenitrile. Lotaustralin + H2O <=> (2R)-2-Hydroxy-2-methylbutanenitrile + beta-D-Glucose (R10039, EC 3.2.1.21). Catalysed by beta-glucosidase: OQ292_03565, OQ292_03570, OQ292_04590, OQ292_10285, OQ292_10290, OQ292_26100, OQ292_26285, OQ292_32205; beta-glucosidase: OQ292_36180.
  Linamarin => Acetone cyanohydrin. Linamarin + H2O <=> Acetone cyanohydrin + beta-D-Glucose (R10040, EC 3.2.1.21). Catalysed by beta-glucosidase: OQ292_03565, OQ292_03570, OQ292_04590, OQ292_10285, OQ292_10290, OQ292_26100, OQ292_26285, OQ292_32205; beta-glucosidase: OQ292_36180.
